Nucleotides and nucleic acids in Zhongshania aliphaticivorans SM2
Subsystem of EMBL GEMs Zhongshania aliphaticivorans SM2, a genome-scale metabolic model of Zhongshania aliphaticivorans SM2. It holds 3 reactions and 1 gene.
The model file names no subsystems; reactions are grouped by the subsystem or pathway that their identifiers have in BiGG, VMH, KEGG or MetaCyc, so a group may be only a fragment of its pathway.

- ATP + Deoxyinosine -> ADP + DIMP in the cytosol. Deoxyinosine kinase, encoded by AZF00_RS01905 [WP_062382870_1].
- ATP + 2-(Formamido)-N1-(5-phospho-D-ribosyl)acetamidine -> ADP + 5-amino-1-(5-phospho-D-ribosyl)imidazole + H+ + Phosphate in the cytosol. Phosphoribosylaminoimidazole synthetase (EC 6.3.3.1), no gene assigned.
- 2 H2O + O2 + Urate -> Allantoin + CO2 + Hydrogen peroxide in the cytosol. Uricase (EC 1.7.3.3), no gene assigned.